One subsystem of EMBL GEMs Chroogloeocystis siderophila 5 2 s c 1, a genome-scale metabolic model of Chroogloeocystis siderophila 5 2 s c 1: 5 reactions and 2 genes.
The model file names no subsystems; reactions are grouped by the subsystem or pathway that their identifiers have in BiGG, VMH, KEGG or MetaCyc, so a group may be only a fragment of its pathway.

1. Fatty acid  CoA ligase  hexadecanoate, EC 6.2.1.3
   ATP + Coenzyme A + Hexadecanoate (n-C16:0) → AMP + Palmitoyl-CoA (n-C16:0CoA) + Diphosphate  (cytosol)
   Genes: WP_073549587.1 or WP_073551650.1

2. Fatty acid  CoA ligase  hexadecenoate
   ATP + Coenzyme A + Hexadecenoate (n-C16:1) → AMP + Hexadecenoyl-CoA (n-C16:1CoA) + Diphosphate  (cytosol)
   Genes: WP_073549587.1 or WP_073551650.1

3. Fatty acid  CoA ligase  octadecanoate, EC 6.2.1.3
   ATP + Coenzyme A + Octadecanoate (n-C18:0) → AMP + Diphosphate + Stearoyl-CoA (n-C18:0CoA)  (cytosol)
   Genes: WP_073549587.1

4. Fatty acid  CoA ligase  octadecenoate
   ATP + Coenzyme A + Octadecenoate (n-C18:1) → AMP + Octadecenoyl-CoA (n-C18:1CoA) + Diphosphate  (cytosol)
   Genes: WP_073549587.1 or WP_073551650.1

5. Fatty-acid--CoA ligase (octanoate), EC 6.2.1.3
   ATP + Coenzyme A + Octanoate (n-C8:0) → AMP + Octanoyl-CoA (n-C8:0CoA) + Diphosphate  (cytosol)
   Genes: WP_073549587.1

Genes: WP_073549587.1, WP_073551650.1

Subsystem: Fatty acid activation